detoxification of reactive carbonyls in chloroplasts

Organism: Eutrema salsugineum
Source: EsalsugineumCyc enzyme list, placed on PMN pathways by enzyme name (computationally predicted pathway/genome database)

Reaction steps:
1. acrolein + NADPH + H+ <=> allyl alcohol + NADP+ (EC 1.1.1.54; ALLYL-ALCOHOL-DEHYDROGENASE-RXN)
   enzyme: acrolein aldehyde reductase, encoded by THHALV10016962M.G, THHALV10016967M.G, THHALV10004621M.G, THHALV10017980M.G, THHALV10010554M.G
2. acrolein + NADPH + H+ => 1-propanal + NADP+ (EC 1.3.1; RXN-12281)
   enzyme: acrolein reductase, encoded by THHALV10007901M.G
3. H+ + methylglyoxal + NADPH => hydroxyacetone + NADP+ (EC 1.1.1.21; RXN0-4281)
   enzyme: methylglyoxal reductase, encoded by THHALV10016962M.G, THHALV10021320M.G, THHALV10015833M.G, THHALV10015431M.G, THHALV10022134M.G, THHALV10014401M.G, THHALV10015948M.G, THHALV10016976M.G, THHALV10016967M.G, THHALV10004621M.G, THHALV10017980M.G, THHALV10023627M.G, THHALV10010554M.G
4. (Z)-3-hexanal + NADPH + H+ => (Z)-hex-3-en-ol + NADP+ (EC 1.1.1; RXN-12300)
   enzyme: cis-3-hexenal reducatase, encoded by THHALV10021320M.G, THHALV10022134M.G, THHALV10014401M.G, THHALV10023627M.G
5. (E)-2-hexenal + NADPH + H+ => (E)-2-hexenol + NADP+ (EC 1.1.1.2; RXN-12299)
   enzyme: trans-2-hexenal reductase, encoded by THHALV10016962M.G, THHALV10021320M.G, THHALV10022134M.G, THHALV10014401M.G, THHALV10016967M.G, THHALV10004621M.G, THHALV10017980M.G, THHALV10023627M.G, THHALV10010554M.G
6. (E)-2-pentenal + NADPH + H+ => (E)-2-pentenol + NADP+ (EC 1.1.1; RXN-12297)
   enzyme: trans-2-pentenal reductase, encoded by THHALV10016962M.G, THHALV10021320M.G, THHALV10022134M.G, THHALV10014401M.G, THHALV10016967M.G, THHALV10004621M.G, THHALV10017980M.G, THHALV10023627M.G, THHALV10010554M.G
7. trans-4-hexen-3-one + NADPH + H+ => hexan-3-one + NADP+ (EC 1.3.1; RXN-12296)
   enzyme: trans-4-hexen-3-one reductase, encoded by THHALV10007901M.G
8. pent-1-en-3-one + NADPH + H+ => 1-pentan-3-one + NADP+ (EC 1.3.1; RXN-12295)
   enzyme: 1-penten-3-one reductase, encoded by THHALV10007901M.G
9. but-1-en-3-one + NADPH + H+ => butan-2-one + NADP+ (EC 1.3.1; RXN-12293)
   enzyme: but-1-en-3-one reductase, encoded by THHALV10007901M.G
10. (Z)-but-2-enal + NADPH + H+ => 1-butanal + NADP+ (EC 1.3.1; RXN-12292)
   enzyme: crotonaldehyde redutase, encoded by THHALV10007901M.G

Genes (14): THHALV10016962M.G, THHALV10016967M.G, THHALV10004621M.G, THHALV10017980M.G, THHALV10010554M.G, THHALV10007901M.G, THHALV10021320M.G, THHALV10015833M.G, THHALV10015431M.G, THHALV10022134M.G, THHALV10014401M.G, THHALV10015948M.G, THHALV10016976M.G, THHALV10023627M.G

Identifier: PWY-6786
Synonyms: detoxification of small reactive electrophile species in chloroplasts
Pathway class: Metabolic Clusters; Detoxification
Linked pathways: (Z)-3-hexanal -> lipid peroxidation; (E)-2-pentenal -> lipid peroxidation; pent-1-en-3-one -> lipid peroxidation; (E)-2-hexenal -> lipd peroxidation; trans-4-hexen-3-one -> lipid peroxidation; but-1-en-3-one -> lipid peroxidation; (Z)-but-2-enal -> lipid peroxidation; acrolein -> lipid peroxidation
Evidence in the reference record: author statement, experimental
References: PMID 21169366, 19616008

Summary (from the reference record of this pathway):
General Background Oxidative stress in plants often occurs in response to biotic and abiotic stresses. The reactive oxygen species that form under oxidative stress can damage numerous biomolecules, including proteins and lipids. The chloroplast, an organelle often subject to oxidative stress, contains a high proportion of linolenic and linoleic acids in its membrane. When these prevalent fatty acids undergo lipid peroxidation, a variety of short-chain carbonyls may be formed. A subset of these, α,β-unsaturated carbonyls, such as acrolein are known to cause damage to cells and tissues. In chloroplasts, this damage can threaten to disrupt to vital process of photosynthesis [PMID 18538576, 19578873, 12694595]. Therefore, several mechnisms for detoxifying these reactive carbonyl compounds are present in chloroplasts [PMID 21169366]. Glutathione-S-transferase (GST)-based modification of toxic compounds is one robust system that is supported by high levels of glutathione in the chloroplast. But, there is evidence that compounds such as acrolein reduce the rate of photosynthesis when glutathione needed for detoxification in not available to allow the function of several Calvin cycle enzymes [PMID 19578873]. The NADPH-dependent set of reactions depicted in this metabolic cluster provide another means for reducing the toxicity of reactive eletrophilic carbonyl compounds in the chloroplast [PMID 21169366, 19616008]. Similar pathways for detoxification are likely to exist in the mitochondria and cytosol, but, they will be carried out by a set of related enzymes present in those compartments [PMID 21169366]. About This Pathway Two different type of enzymatic activities that can be used to minimize the threat posed by reactive carbonyl compounds are shown in this metabolic cluster. AOR acts to reduce the the unsaturated bond on α,β-unsaturated carbonyls, leading to the production of saturated ketones and aldehydes. Although the action of this enzyme is important, it cannot detoxify the whole assortment of reactive carbonyl compounds on its own. First, it does not show strong activity against α,β-unsaturated carbonyls that have more than 5 carbons. Second, the saturated aldehydes produced by AOR can also be dangerous to the plant. Therefore, additional enzymes with over-lapping substrate specificities, namely, a chloroplastic aldo-keto reductase and chloroplastic aldehyde reductase contribute to the protection of this organelle by reducing the carbonyl groups on toxic compounds to yield the corresponding alcohols [PMID 21169366, 19616008].
